Type V secretion system in Roseitalea porphyridii MA7-20

Genome GCF_004331955.1 (Alphaproteobacteria); 2 of 4 orthologous groups present.

- FhaC, Two-partner (type Vb) secretion system  protein, HlyB/FhaC/ShlB/HecB family (COG2831): E0E05_RS07195 (WP_158629295.1, 568 aa)
- TamB, Autotransporter translocation and assembly protein TamB (COG2911): E0E05_RS12840 (WP_131617073.1, 1435 aa)
Not found in this genome: Hia (COG5295), EstA (COG5571)
